Organism: Kangiella spongicola. Proteins placed by automatic annotation (unreviewed entries).

Sub-pathway: AMP from ADP
Step 1 of 1: adenylate kinase (EC 2.7.4.3). Genes: adk (DL796_11630, A0A318D0Y1)
  AMP + ATP = 2 ADP [RHEA:12973]

Pathway: AMP biosynthesis via salvage pathway (purine metabolism) in Kangiella spongicola.
